A KEGG organism pathway
Organism: Actinomyces oris (Prokaryotes > Bacteria > Actinomycetota > Actinomyces)
Genes are placed on KEGG's reference pathway by orthology. The organism may not use every step.

[Reactions]
1D-myo-Inositol 3-phosphate => myo-Inositol. 1D-myo-Inositol 3-phosphate + H2O <=> myo-Inositol + Orthophosphate (R01187, EC 3.1.3.25). Catalysed by myo-inositol-1(or 4)-monophosphatase: AXE84_10310, AXE84_05290.
Inositol 1-phosphate => myo-Inositol. Inositol 1-phosphate + H2O <=> myo-Inositol + Orthophosphate (R01185, EC 3.1.3.25). Catalysed by myo-inositol-1(or 4)-monophosphatase: AXE84_10310, AXE84_05290.
myo-Inositol <=> 2,4,6/3,5-Pentahydroxycyclohexanone. myo-Inositol + NAD+ <=> 2,4,6/3,5-Pentahydroxycyclohexanone + NADH + H+ (R01183, EC 1.1.1.18). Catalysed by myo-inositol 2-dehydrogenase / D-chiro-inositol 1-dehydrogenase: AXE84_01675.
2,4,6/3,5-Pentahydroxycyclohexanone <=> 3D-3,5/4-Trihydroxycyclohexane-1,2-dione. 2,4,6/3,5-Pentahydroxycyclohexanone <=> 3D-3,5/4-Trihydroxycyclohexane-1,2-dione + H2O (R02782, EC 4.2.1.44). Catalysed by inosose dehydratase: AXE84_01700.
3D-3,5/4-Trihydroxycyclohexane-1,2-dione => 5-Deoxy-D-glucuronate. 3D-3,5/4-Trihydroxycyclohexane-1,2-dione + H2O <=> 5-Deoxy-D-glucuronate (R08603, EC 3.7.1.22). Catalysed by 3D-(3,5/4)-trihydroxycyclohexane-1,2-dione acylhydrolase (decyclizing): AXE84_01645.
5-Deoxy-D-glucuronate <=> 2-Deoxy-5-keto-D-gluconic acid (R08503, EC 5.3.1.30). Catalysed by 5-deoxy-glucuronate isomerase: AXE84_01650.
2-Deoxy-5-keto-D-gluconic acid => 2-Deoxy-5-keto-D-gluconic acid 6-phosphate. 2-Deoxy-5-keto-D-gluconic acid + ATP <=> 2-Deoxy-5-keto-D-gluconic acid 6-phosphate + ADP (R05661, EC 2.7.1.92). Catalysed by 5-dehydro-2-deoxygluconokinase: AXE84_01660.
3-Oxopropanoate => Acetyl-CoA. 3-Oxopropanoate + CoA + NAD+ <=> Acetyl-CoA + CO2 + NADH + H+ (R00705, EC 1.2.1.18, 1.2.1.27). Catalysed by malonate-semialdehyde dehydrogenase (acetylating) / methylmalonate-semialdehyde dehydrogenase: AXE84_01640.
3-Oxopropanoate => Acetyl-CoA. 3-Oxopropanoate + CoA + NADP+ <=> Acetyl-CoA + CO2 + NADPH + H+ (R00706, EC 1.2.1.18). Catalysed by malonate-semialdehyde dehydrogenase (acetylating) / methylmalonate-semialdehyde dehydrogenase: AXE84_01640.
Glycerone phosphate => D-Glyceraldehyde 3-phosphate. D-Glyceraldehyde 3-phosphate <=> Glycerone phosphate (R01015, EC 5.3.1.1). Catalysed by triosephosphate isomerase (TIM): AXE84_11275.
myo-Inositol 4-phosphate => myo-Inositol. myo-Inositol 4-phosphate + H2O <=> myo-Inositol + Orthophosphate (R01186, EC 3.1.3.25). Catalysed by myo-inositol-1(or 4)-monophosphatase: AXE84_10310, AXE84_05290.
1D-chiro-Inositol <=> 1-Keto-D-chiro-inositol. 1D-chiro-Inositol + NAD+ <=> 1-Keto-D-chiro-inositol + NADH + H+ (R09951, EC 1.1.1.369). Catalysed by myo-inositol 2-dehydrogenase / D-chiro-inositol 1-dehydrogenase: AXE84_01675.
scyllo-Inositol <=> 2,4,6/3,5-Pentahydroxycyclohexanone. scyllo-Inositol + NADP+ <=> 2,4,6/3,5-Pentahydroxycyclohexanone + NADPH + H+ (R09954, EC 1.1.1.-). Catalysed by scyllo-inositol 2-dehydrogenase (NADP+): AXE84_01110.

[Other genes on the map]
AXE84_10555: CDP-alcohol phosphatidyltransferase K27681

Name of this pathway: Inositol phosphate metabolism - Actinomyces oris
KEGG pathway aos00562
Class: Metabolism > Carbohydrate metabolism
